Target: Nubpl
Organism: Rattus norvegicus (translated from human by orthology)
Identifier: D3ZFQ3

Regulation collected from pathway and interaction resources:
- Binding partners, no direction known: Nubp2 [HuRI, IntAct; PMID 32296183]